Peptidoglycan biosynthesis in [Enterobacter] lignolyticus SCF1

Class: Cell wall biogenesis. Proteins placed by automatic annotation (unreviewed entries).

Member: D-alanine--D-alanine ligase (EC 6.3.2.4). Genes: ddl (Entcl_3433, E3G7H8), ddl (Entcl_3634, E3G9U8)
  2 D-alanine + ATP = D-alanyl-D-alanine + ADP + phosphate + H(+) [RHEA:11224]
Member: UDP-N-acetylmuramate dehydrogenase (EC 1.3.1.98). Genes: murB (Entcl_4187, E3G371)
  UDP-N-acetyl-alpha-D-muramate + NADP(+) = UDP-N-acetyl-3-O-(1-carboxyvinyl)-alpha-D-glucosamine + NADPH + H(+) [RHEA:12248]
Member: glutamate racemase (EC 5.1.1.3). Genes: murI (Entcl_4273, E3G424)
  L-glutamate = D-glutamate [RHEA:12813]
Member: UDP-N-acetylmuramoyl-L-alanine--D-glutamate ligase (EC 6.3.2.9). Genes: murD (Entcl_3638, E3G9V2)
  UDP-N-acetyl-alpha-D-muramoyl-L-alanine + D-glutamate + ATP = UDP-N-acetyl-alpha-D-muramoyl-L-alanyl-D-glutamate + ADP + phosphate + H(+) [RHEA:16429]
Member: UDP-N-acetylglucosamine 1-carboxyvinyltransferase (EC 2.5.1.7). Genes: murA (Entcl_0507, E3G0W1)
  phosphoenolpyruvate + UDP-N-acetyl-alpha-D-glucosamine = UDP-N-acetyl-3-O-(1-carboxyvinyl)-alpha-D-glucosamine + phosphate [RHEA:18681]
Member: UDP-N-acetylmuramate--L-alanine ligase (EC 6.3.2.8). Genes: murC (Entcl_3635, E3G9U9)
  UDP-N-acetyl-alpha-D-muramate + L-alanine + ATP = UDP-N-acetyl-alpha-D-muramoyl-L-alanine + ADP + phosphate + H(+) [RHEA:23372]
Member: UDP-N-acetylmuramoyl-L-alanyl-D-glutamate--2,6-diaminopimelate ligase (EC 6.3.2.13). Genes: murE (Entcl_3641, E3G9V5)
  UDP-N-acetyl-alpha-D-muramoyl-L-alanyl-D-glutamate + meso-2,6-diaminopimelate + ATP = UDP-N-acetyl-alpha-D-muramoyl-L-alanyl-gamma-D-glutamyl-meso-2,6-diaminopimelate + ADP + phosphate + H(+) [RHEA:23676]
Member: peptidoglycan glycosyltransferase (EC 2.4.99.28). Genes: mtgA (Entcl_0489, E3G0U3), mrdB (Entcl_3162, E3G4L4), Entcl_1230 (E3G8L9), Entcl_3585 (E3G929), ftsW (Entcl_3637, E3G9V1), Entcl_0338 (E3GBQ7)
  [GlcNAc-(1->4)-Mur2Ac(oyl-L-Ala-gamma-D-Glu-L-Lys-D-Ala-D-Ala)](n)-di-trans,octa-cis-undecaprenyl diphosphate + beta-D-GlcNAc-(1->4)-Mur2Ac(oyl-L-Ala-gamma-D-Glu-L-Lys-D-Ala-D-Ala)-di-trans,octa-cis-undecaprenyl diphosphate = [GlcNAc-(1->4)-Mur2Ac(oyl-L-Ala-gamma-D-Glu-L-Lys-D-Ala-D-Ala)](n+1)-di-trans,octa-cis-undecaprenyl diphosphate + di-trans,octa-cis-undecaprenyl diphosphate + H(+) [RHEA:23708]
Member: UDP-N-acetylmuramoyl-tripeptide--D-alanyl-D-alanine ligase (EC 6.3.2.10). Genes: murF (Entcl_3640, E3G9V4)
  D-alanyl-D-alanine + UDP-N-acetyl-alpha-D-muramoyl-L-alanyl-gamma-D-glutamyl-meso-2,6-diaminopimelate + ATP = UDP-N-acetyl-alpha-D-muramoyl-L-alanyl-gamma-D-glutamyl-meso-2,6-diaminopimeloyl-D-alanyl-D-alanine + ADP + phosphate + H(+) [RHEA:28374]
Member: phospho-N-acetylmuramoyl-pentapeptide-transferase (EC 2.7.8.13). Genes: mraY (Entcl_3639, E3G9V3)
  UDP-N-acetyl-alpha-D-muramoyl-L-alanyl-gamma-D-glutamyl-meso-2,6-diaminopimeloyl-D-alanyl-D-alanine + di-trans,octa-cis-undecaprenyl phosphate = di-trans,octa-cis-undecaprenyl diphospho-N-acetyl-alpha-D-muramoyl-L-alanyl-D-glutamyl-meso-2,6-diaminopimeloyl-D-alanyl-D-alanine + UMP [RHEA:28386]
Member: undecaprenyldiphospho-muramoylpentapeptide beta-N-acetylglucosaminyltransferase (EC 2.4.1.227). Genes: murG (Entcl_3636, E3G9V0)
  di-trans,octa-cis-undecaprenyl diphospho-N-acetyl-alpha-D-muramoyl-L-alanyl-D-glutamyl-meso-2,6-diaminopimeloyl-D-alanyl-D-alanine + UDP-N-acetyl-alpha-D-glucosamine = di-trans,octa-cis-undecaprenyl diphospho-[N-acetyl-alpha-D-glucosaminyl-(1->4)]-N-acetyl-alpha-D-muramoyl-L-alanyl-D-glutamyl-meso-2,6-diaminopimeloyl-D-alanyl-D-alanine + UDP + H(+) [RHEA:31227]
Other members. Genes: Entcl_1681 (E3G127), Entcl_1724 (E3G167), Entcl_2860 (E3G1A5), Entcl_2976 (E3G289), Entcl_3000 (E3G2Y0), mrdA (Entcl_1916, E3G3K0), ftsI (Entcl_1970, E3G4B3), mrdA (Entcl_3161, E3G4L3), Entcl_3164 (E3G4L6), Entcl_2125 (E3G5Z8), Entcl_3490 (E3G867), ftsI (Entcl_3642, E3G9V6), Entcl_2679 (E3GBG4), murJ (Entcl_2723, E3GC85)
